Organism: Aristaeella lactis WTE2008, genome GCF_018118585.1 (Clostridia); 11 of 18 orthologous groups of one pathway present.

- Pgi, Glucose-6-phosphate isomerase (COG0166; EC 5.3.1.9): JYE50_RS04735 (WP_084094725.1, 526 aa)
  alpha-D-glucose 6-phosphate = beta-D-fructose 6-phosphate
- PfkA, 6-phosphofructokinase, ATP- or PPi-dependent (COG0205; EC 2.7.1.11;EC 2.7.1.90): JYE50_RS03165 (WP_084094369.1, 349 aa), JYE50_RS11535 (WP_084097370.1, 554 aa)
  beta-D-fructose 6-phosphate + ATP = beta-D-fructose 1,6-bisphosphate + ADP + H(+); beta-D-fructose 6-phosphate + diphosphate = beta-D-fructose 1,6-bisphosphate + phosphate + H(+)
- RbsK, 6-phosphofructokinase, ribokinase family (COG0524; EC 2.7.1.11): JYE50_RS00150 (WP_084095871.1, 366 aa), JYE50_RS00450 (WP_084095926.1, 329 aa), JYE50_RS08045 (WP_084095579.1, 298 aa), JYE50_RS13240 (WP_084096072.1, 306 aa), JYE50_RS14020 (WP_084096214.1, 365 aa), JYE50_RS14685 (WP_084095731.1, 320 aa), JYE50_RS15190 (WP_084095824.1, 320 aa)
  beta-D-fructose 6-phosphate + ATP = beta-D-fructose 1,6-bisphosphate + ADP + H(+)
- Fba, Fructose bisphosphate aldolase, class II (COG0191; EC 4.1.2.13): JYE50_RS00145 (WP_084095870.1, 282 aa), JYE50_RS04900 (WP_084094756.1, 312 aa)
  beta-D-fructose 1,6-bisphosphate = D-glyceraldehyde 3-phosphate + dihydroxyacetone phosphate
- TpiA, Triosephosphate isomerase (COG0149; EC 5.3.1.1): JYE50_RS05150 (WP_084094802.1, 250 aa)
  D-glyceraldehyde 3-phosphate = dihydroxyacetone phosphate
- GapA, Glyceraldehyde-3-phosphate dehydrogenase (COG0057; EC 1.2.1.12): JYE50_RS12005 (WP_084097625.1, 343 aa)
  D-glyceraldehyde 3-phosphate + phosphate + NAD(+) = (2R)-3-phospho-glyceroyl phosphate + NADH + H(+)
- Pgk, 3-phosphoglycerate kinase (COG0126; EC 2.7.2.3): JYE50_RS05155 (WP_084094803.1, 400 aa)
  (2R)-3-phosphoglycerate + ATP = (2R)-3-phospho-glyceroyl phosphate + ADP
- GpmA, Phosphoglycerate mutase, BPG-dependent (COG0588; EC 5.4.2.11): JYE50_RS09150 (WP_283399173.1, 249 aa)
  (2R)-2-phosphoglycerate = (2R)-3-phosphoglycerate
- GpmI, Phosphoglycerate mutase, BPG-independent (COG0696; EC 5.4.2.12): JYE50_RS00455 (WP_084095927.1, 526 aa)
  (2R)-2-phosphoglycerate = (2R)-3-phosphoglycerate
- Eno, Enolase (COG0148; EC 4.2.1.11): JYE50_RS09255 (WP_084095254.1, 432 aa)
  (2R)-2-phosphoglycerate = phosphoenolpyruvate + H2O
- PykF, Pyruvate kinase (COG0469; EC 2.7.1.40): JYE50_RS01285 (WP_084096709.1, 472 aa)
  pyruvate + ATP = phosphoenolpyruvate + ADP + H(+)
Not found in this genome: Glk (COG0837), Hxk (COG5026), OxdD (COG2140), Pfk2 (COG4809), Fba1 (COG3588), FbaB (COG1830), ApgM (COG3635)

Pathway or system: Glycolysis.
